Transport, extracellular in Xanthomonas phaseoli pv. manihotis str. CIO151
Subsystem of Xam_rpfCGH_CSM_workspace (davidoctaviobotero/Xpm_metabolic_model), a genome-scale metabolic model of Xanthomonas phaseoli pv. manihotis str. CIO151. It holds 11 reactions and 5 genes.
The model file names no subsystems; reactions are grouped by the subsystem or pathway that their identifiers have in BiGG, VMH, KEGG or MetaCyc, so a group may be only a fragment of its pathway.

1. CO2 transporter via diffusion
   CO2 [extracellular space] <=> CO2 [cytosol]
   Genes: unknown gene

2. Deoxyguanosine transport in via proton symport
   H+ [extracellular space] + Deoxyguanosine [extracellular space] <=> H+ [cytosol] + Deoxyguanosine [cytosol]
   Genes: 1185660.4.peg.866

3. Deoxyinosine transport in via proton symport
   H+ [extracellular space] + Deoxyinosine [extracellular space] <=> H+ [cytosol] + Deoxyinosine [cytosol]
   Genes: 1185660.4.peg.866

4. Deoxyuridine transport in via proton symport
   H+ [extracellular space] + Deoxyuridine [extracellular space] <=> H+ [cytosol] + Deoxyuridine [cytosol]
   Genes: 1185660.4.peg.866

5. H2O transport via diffusion
   H2O [cytosol] => H2O [extracellular space]
   Genes: unknown gene

6. Proton diffusion
   H+ [extracellular space] <=> H+ [cytosol]
   Genes: unknown gene

7. Ammonia reversible transport
   Ammonium [extracellular space] <=> Ammonium [cytosol]
   Genes: 1185660.4.peg.184

8. Nmntp
   H+ [extracellular space] + NMN C11H14N2O8P [extracellular space] <=> H+ [cytosol] + NMN C11H14N2O8P [cytosol]
   Genes: 1185660.4.peg.3442

9. O2 transport  diffusion
   O2 [extracellular space] <=> O2 [cytosol]
   Genes: unknown gene

10. Phosphate reversible transport via symport
   H+ [extracellular space] + Phosphate [extracellular space] <=> H+ [cytosol] + Phosphate [cytosol]
   Genes: 1185660.4.peg.1751

11. L proline reversible transport via proton symport
   H+ [cytosol] + L-Proline [extracellular space] <=> H+ [extracellular space] + L-Proline [cytosol]
   Genes: 1185660.4.peg.354